# RNA processing > messenger ribonucleoparticle (mRNP) export > mRNP remodeling > ATP-dependent helicase (DBP5/LOS4)

Organism: Zostera marina
Source: MapMan bin assignment (PLAZA 5.0)

Genes assigned to this bin (1):
- Zosma04g02350

Identifier: 16.10.3.1
Parent bin: RNA processing > messenger ribonucleoparticle (mRNP) export > mRNP remodeling
